Coenzyme metabolism > lipoic acid biosynthesis
Miscanthus sinensis, MapMan bin assignment (PLAZA 5.0)

Identifier: 7.15
Parent bin: Coenzyme metabolism
Child terms with annotated genes: Coenzyme metabolism > lipoic acid biosynthesis > lipoate synthase (1); Coenzyme metabolism > lipoic acid biosynthesis > lipoyltransferase (4)

Coenzyme metabolism > lipoic acid biosynthesis > lipoate synthase (1):
- Misin12G103000

Coenzyme metabolism > lipoic acid biosynthesis > lipoyltransferase (4):
Misin15G162900 Misin02G360800 Misin01G370400 Misin14G144000
